A KEGG organism pathway
Organism: Rhizobium favelukesii (Prokaryotes > Bacteria > Alphaproteobacteria > Rhizobium)
Derived from the reference map by orthology, which does not show that the pathway is active here.

[Reactions]
  L-Glutamate => L-Glutamyl 5-phosphate. ATP + L-Glutamate <=> ADP + L-Glutamyl 5-phosphate (R00239, EC 2.7.2.11). Catalysed by glutamate 5-kinase: proB (LPU83_4131).
  L-Glutamyl 5-phosphate => L-Glutamate 5-semialdehyde. L-Glutamate 5-semialdehyde + Orthophosphate + NADP+ <=> L-Glutamyl 5-phosphate + NADPH + H+ (R03313, EC 1.2.1.41). Catalysed by glutamate-5-semialdehyde dehydrogenase: proA (LPU83_4130).

Name of this pathway: Carbapenem biosynthesis - Rhizobium favelukesii
KEGG pathway rhl00332
Class: Metabolism > Biosynthesis of other secondary metabolites
